Tetrahydrofolate biosynthesis in Variimorphobacter saccharofermentans

Class: Cofactor biosynthesis. Proteins placed by automatic annotation (unreviewed entries).

Sub-pathway: 5,6,7,8-tetrahydrofolate from 7,8-dihydrofolate
Step 1 of 1: dihydrofolate reductase (EC 1.5.1.3). Genes: H0486_00045 (A0A839JUB6), H0486_14155 (A0A839K4P2)
  (6S)-5,6,7,8-tetrahydrofolate + NADP(+) = 7,8-dihydrofolate + NADPH + H(+) [RHEA:15009]
